Exchange and demand reactions in Saccharibacter floricola DSM 15669
Subsystem of EMBL GEMs Saccharibacter floricola DSM 15669, a genome-scale metabolic model of Saccharibacter floricola DSM 15669. It holds 126 reactions.

Boundary reactions, extracellular space, both ways: D-Glucose; H2O; Meso-2,6-Diaminoheptanedioate; 2-Dehydro-D-gluconate; H+; D-Glycerate 2-phosphate; L-Leucine; 3-Oxoadipate; L-alanine-D-glutamate-meso-2,6-diaminoheptanedioate; 3-Phospho-D-glycerate; 4-Hydroxy-L-threonine; Chloride; L-Arabinose; L Arabinitol; 4-Aminobutanoate; Acetaldehyde; Acetate; Cis-Aconitate; Phosphate; Adenosine; Inosine; Ammonium; 2-Oxoglutarate; L-Asparagine; D-Alanine; L-Arginine; N-Acetyl-D-glucosamine(anhydrous)N-Acetylmuramic acid; D Arabinose; Fe3+; L-Lysine; Ornithine; L-Phenylalanine; Potassium; Beta-Alanine; Cellobiose; Methanol; Butyrate (n-C4:0); Benzoate; Calcium; Citrate; L-Citrulline; Magnesium; Mn2+; Co2+; Zinc; Succinate; Formate; CO2; Core oligosaccharide lipid A; Cytosine; Cu2+; Cu+; O2; L-Glutamate; Diacetyl; Deoxyadenosine; 2-Dehydro-3-deoxy-D-gluconate; D-Serine; 1-deoxy-D-xylulose; Ethanol; H2; Fe2+; Enterochelin; Fe-enterobactin; D-Galactose; Beta D-Galactose; D-Gluconate; D-Glucuronate; Glycerol; Guanosine; Guanine; L-gulonate; Carbonic acid; Hydrogen sulfide; 4-Hydroxyphenylacetate; Hypoxanthine; Hexanoate (n-C6:0); Taurine; Isocitrate; Indole 3 acetaldehyde; KDO(2)-lipid IV(A); KDO(2)-lipid (A); L-Lactate; Two linked disacharide pentapeptide murein units (uncrosslinked, middle of chain); Two disacharide linked murein units, pentapeptide crosslinked tetrapeptide (A2pm->D-ala) (middle of chain); Three disacharide linked murein units (pentapeptide crosslinked tetrapeptide (A2pm->D-ala) tetrapeptide corsslinked tetrapeptide (A2pm->D-ala)) (middle of chain); Two disacharide linked murein units, tetrapeptide corsslinked tetrapeptide (A2pm->D-ala) (middle of chain); Three disacharide linked murein units (tetrapeptide crosslinked tetrapeptide (A2pm->D-ala) & tetrapeptide corsslinked tetrapeptide (A2pm->D-ala)) (middle of chain); Two linked disacharide pentapeptide and tetrapeptide murein units (uncrosslinked, middle of chain); Two linked disacharide tetrapeptide murein units (uncrosslinked, middle of chain); Two linked disacharide tetrapeptide and tripeptide murein units (uncrosslinked, middle of chain); Two linked disacharide pentapeptide and tripeptide murein units (uncrosslinked, middle of chain); Melibiose; L-Methionine; Molybdate; Undecaprenyl diphosphate; Nitrite; Nitrate; Nitric oxide; Oxaloacetate; Phenylacetic acid; Phthiocerol dimycocerosate A (Mtb); Propionate (n-C3:0); Putrescine; Pyruvate; Quinate; Sulfate; L-Tyrosine; L-Valine; Raffinose; Ribitol; Spermidine; Salmochelin-S4-Fe-III; Salmochelin-S4; Sulfur; Tetrathionate; Toluene; Thiosulfate; Undecaprenyl phosphate; Xanthosine.

Boundary reactions, cytosol, leaves the system: 4-Hydroxy-benzyl alcohol; 5'-deoxyribose; Bis-molybdopterin guanine dinucleotide; Heme O; Lipoate (protein bound); Siroheme.